Target: Trit1
Organism: Mus musculus (translated from human by orthology)
Identifier: Q80UN9
Protein name: tRNA dimethylallyltransferase

Regulation collected from pathway and interaction resources:
Atr acts on Trit1 [SPIKE; PMID 18077418]
Ar (Androgen receptor) regulates transcription of Trit1 [HTRIdb; PMID 20610535]
Transcription factors without a cited paper, each regulates transcription of Trit1: E2f1 [PAZAR, RegNetwork, TRED, DoRothEA confidence A]
Binding partners, no direction known: Hgh1 [HPRD, SPIKE; PMID 16169070, 17145710]